Choline biosynthesis III

Organism: Cicer arietinum
Source: Plant Reactome R-CAR-1119276; GO: choline biosynthetic process (GO:0042425)

Inferred computationally, by protein orthology, from the curated rice pathway; names of forms and residue numbers follow that pathway's proteins.

Part of: Fatty acid and lipid metabolism

Steps in order:

Step 1: phosphoryl-choline+CTP->CDP-choline+diphosphate
Reaction: ChoP + CTP → CDP-Cho + PPi
Compartment: cytosol
Catalysed by: Homologues of choline-phosphate cytidylyltransferase, choline-phosphate cytidylyltransferase activity (EC 2.7.7.15)
Where:
  ChoP = phosphocholine
  CDP-Cho = CDP-choline
  Homologues of choline-phosphate cytidylyltransferase = any of Ca_09528, Ca_17367, Ca_07624
Follows, from another pathway: Choline biosynthesis I
Leads to: step 2

Step 2: CDP-choline+1,2-diacylglycerol->phosphatidylcholine+CMP
Reaction: DAG + CDP-Cho → PC + CMP
Compartment: cytosol
Catalysed by: Homologues of Diacylglycerol cholinephosphotransferase, diacylglycerol cholinephosphotransferase activity (EC 2.7.8.2)
Where:
  DAG = 1,2-diacyl-sn-glycerol
  PC = 1,2-diacyl-sn-glycero-3-phosphocholine
  CMP = cytidine 5'-monophosphate(2-)
  Homologues of Diacylglycerol cholinephosphotransferase = any of Ca_07133, Ca_14706
Leads to: step 3

Step 3: phosphatidylcholine+H2O->choline+1,2-diacylglycerol-3-phosphate
Reaction: PC [cytosol] + H2O → PA [cytosol] + Cho [cytosol]
Catalysed by: phospholipase D [cytosol], D-type glycerophospholipase activity (EC 3.1.4.4)
Where:
  PA = phosphatidate(2-)
  Cho = choline
  phospholipase D = any of Homologues of phospholipase D
  Homologues of phospholipase D = any of Ca_08688, Ca_01926, Ca_04860

Members (10): Ca_01926, Ca_02881, Ca_04860, Ca_07133, Ca_07624, Ca_08688, Ca_09528, Ca_14706, Ca_17367, Ca_19199